# Protein biosynthesis > ribosome biogenesis > large ribosomal subunit (LSU) > LSU proteome > component RPL39

Organism: Cenchrus purpureus
Source: MapMan bin assignment (PLAZA 5.0)

Genes assigned to this bin (5):
GWHGAORA053352, GWHGAORA061117, GWHGAORA065373, GWHGAORA017119, GWHGAORA025618

Identifier: 17.1.2.1.42
Parent bin: Protein biosynthesis > ribosome biogenesis > large ribosomal subunit (LSU) > LSU proteome
